DTTP biosynthesis in Vreelandella songnenensis

Class: Pyrimidine metabolism. Proteins placed by automatic annotation (unreviewed entries).

Member: thymidylate synthase (EC 2.1.1.45). Genes: thyA (B0H98_101341, A0A2T0V856)
  dUMP + (6R)-5,10-methylene-5,6,7,8-tetrahydrofolate = 7,8-dihydrofolate + dTMP [RHEA:12104]
